Photosystem I in Woronichinia naegeliana WA131

Genome GCA_025370055.1 (Cyanobacteriota); 16 of 17 orthologous groups present.

- PsaA, Photosystem I reaction center subunit A1, PsaA (COG5701): KA717_21540 (UXE58617.1, 751 aa)
- PsaB, Photosystem I reaction center subunit A2, PsaB (COG5702): KA717_21545 (UXE58618.1, 735 aa)
- PsaC, Photosystem I reaction center iron-sulfur center subunit VII, PsaC (COG5703): KA717_22620 (UXE58795.1, 81 aa)
- PsaD, Photosystem I reaction center subunit II, PsaD (COG5704): KA717_16200 (UXE63945.1, 141 aa)
- PsaE, Photosystem I reaction center subunit IV, PsaE (COG5705): KA717_03260 (UXE61952.1, 75 aa)
- PsaF, Photosystem I reaction center subunit III, PsaF (COG5706): KA717_30135 (UXE59914.1, 165 aa)
- PsaI, Photosystem I reaction center subunit VIII, PsaI (COG5707): KA717_04100 (UXE62064.1, 38 aa)
- PsaJ, Photosystem I reaction center subunit IX, PsaJ (COG5708): KA717_30140 (UXE59915.1, 40 aa)
- PsaK, Photosystem I reaction center subunit X, PsaK (COG5709): KA717_06035 (UXE62354.1, 90 aa), KA717_19975 (UXE64726.1, 87 aa)
- PsaL, Photosystem I reaction center subunit XI, PsaL (COG5710): KA717_04095 (UXE62063.1, 157 aa)
- PsaM, Photosystem I reaction center subunit XII, PsaM (COG5711): KA717_16875 (UXE64049.1, 31 aa)
- Ycf4, Photosystem I assembly protein Ycf4 (COG5712): KA717_09580 (UXE62915.1, 188 aa)
- Ycf3, Photosystem I assembly protein Ycf3, contains TPR repeats (COG5713): KA717_17185 (UXE64093.1, 852 aa), KA717_33545 (UXE60423.1, 173 aa), KA717_35915 (UXE60808.1, 1165 aa), KA717_35920 (UXE60809.1, 1191 aa)
- Ycf37, Photosystem I assembly protein Ycf37, contains TPR repeats (COG5714): KA717_10765 (UXE63102.1, 554 aa), KA717_17075 (UXE64077.1, 414 aa), KA717_18005 (UXE64217.1, 521 aa), KA717_20985 (UXE58529.1, 669 aa), KA717_24300 (UXE64770.1, 176 aa)
- Ycf33, Photosystem I auxiliary component Ycf33, involved in cyclic electron transport (COG5715): KA717_39600 (UXE61376.1, 67 aa)
- LHCA5, Photosystem I light harvesting complex protein, LHCA5/LHCA6/HLI5/Ycf17 family (COG5743): KA717_00695 (UXE61561.1, 56 aa), KA717_20935 (UXE58519.1, 48 aa), KA717_22285 (UXE58742.1, 387 aa), KA717_28965 (UXE59736.1, 70 aa)
Not found in this genome: PsaX (COG5745)
